A KEGG organism pathway
Organism: Tetragenococcus halophilus NBRC 12172 (Prokaryotes > Bacteria > Bacilli > Tetragenococcus)
Derived from the reference map by orthology, which does not show that the pathway is active here.

Genes
TEH_11400: putative exonuclease [K02342; EC 2.7.7.7]
dnaE (TEH_08960): DNA polymerase III alpha subunit [K02337; EC 2.7.7.7]
polC (TEH_19600): PolC-type DNA polymerase III [K03763; EC 2.7.7.7]
dnaX (TEH_07060): DNA polymerase III tau subunit [K02343; EC 2.7.7.7]
holB (TEH_07110): DNA polymerase III delta prime subunit [K02341; EC 2.7.7.7]
holA (TEH_14460): DNA polymerase III delta subunit [K02340; EC 2.7.7.7]
dnaN (TEH_00020): DNA polymerase III beta subunit [K02338; EC 2.7.7.7]
dnaC (TEH_00120): replicative DNA helicase [K02314; EC 5.6.2.3]
TEH_18350: hypothetical protein [K02314; EC 5.6.2.3]
dnaG (TEH_20190): DNA primase [K02316; EC 2.7.7.101]
ssb (TEH_00080): single-stranded DNA-binding protein [K03111]
ssb (TEH_18320): single-stranded DNA-binding protein [K03111]
TEH_13760: putative ribonuclease [K03469; EC 3.1.26.4]
rnhB (TEH_15700): ribonuclease HII [K03470; EC 3.1.26.4]
rnhC (TEH_18560): ribonuclease HIII [K03471; EC 3.1.26.4]
polA (TEH_15050): DNA polymerase I [K02335; EC 2.7.7.7]
ligA (TEH_14670): NAD(+)-dependent DNA ligase [K01972; EC 6.5.1.2]

The pathway described above: DNA replication - Tetragenococcus halophilus NBRC 12172
KEGG pathway thl03030
Class: Genetic Information Processing > Replication and repair

A complex network of interacting proteins and enzymes is required for DNA replication. Generally, DNA replication follows a multistep enzymatic pathway. At the DNA replication fork, a DNA helicase (DnaB or MCM complex) precedes the DNA synthetic machinery and unwinds the duplex parental DNA in cooperation with the SSB or RPA. On the leading strand, replication occurs continuously in a 5 to 3 direction, whereas on the lagging strand, DNA replication occurs discontinuously by synthesis and joining of short Okazaki fragments. In prokaryotes, the leading strand replication apparatus consists of a DNA polymerase (pol III core), a sliding clamp (beta), and a clamp loader (gamma delta complex). The DNA primase (DnaG) is needed to form RNA primers. Normally, during replication of the lagging-strand DNA template, an RNA primer is removed either by an RNase H or by the 5 to 3 exonuclease activity of DNA pol I, and the DNA ligase joins the Okazaki fragments. In eukaryotes, three DNA polymerases (alpha, delta, and epsilon) have been identified. DNA primase forms a permanent complex with DNA polymerase alpha. PCNA and RFC function as a clamp and a clamp loader. FEN 1 and RNase H1 remove the RNA from the Okazaki fragments and DNA ligase I joins the DNA.
